Pathway: beta-Alanine metabolism - Cruoricaptor ignavus
KEGG pathway civ00410
Organism: Cruoricaptor ignavus (Prokaryotes > Bacteria > Bacteroidota > Cruoricaptor)
Genes are placed on KEGG's reference pathway by orthology. The organism may not use every step.
Only part of this genome's gene assignments is listed here.
Class: Metabolism > Metabolism of other amino acids

Reactions
beta-Alanine => Pantothenate. ATP + (R)-Pantoate + beta-Alanine <=> AMP + Diphosphate + Pantothenate (R02473, EC 6.3.2.1). Catalysed by pantoate--beta-alanine ligase: IMZ16_08440.
L-Aspartate => beta-Alanine. L-Aspartate <=> beta-Alanine + CO2 (R00489, EC 4.1.1.11). Catalysed by aspartate 1-decarboxylase: IMZ16_08935.
